Retinol metabolism in Seriola dumerili

Class: Cofactor metabolism. Proteins placed by automatic annotation (unreviewed entries).

Member: NADP-retinol dehydrogenase (EC 1.1.1.300). Genes: ENSSDUG00000012618.1 (A0A3B4UHW6)
  all-trans-retinol + NADP(+) = all-trans-retinal + NADPH + H(+) [RHEA:25033]
